EMBL GEMs Desulfomicrobium escambiense DSM 10707: Anaplerotic Reactions
Organism: Desulfomicrobium escambiense DSM 10707
5 reactions and 5 genes.
The model file names no subsystems; reactions are grouped by the subsystem or pathway that their identifiers have in BiGG, VMH, KEGG or MetaCyc, so a group may be only a fragment of its pathway.

1. Malate synthase (MALS), EC 2.3.3.9
   Acetyl-CoA + Glyoxylate + H2O → CoA + H+ + L-Malate  (cytosol)
   Genes: WP_028576806.1

2. Malic enzyme (NAD) (ME1), EC 1.1.1.39
   L-Malate + NAD+ → CO2 + NADH + Pyruvate  (cytosol)
   Genes: WP_028576297.1

3. Malic enzyme (NADP) (ME2), EC 1.1.1.40
   L-Malate + NADP+ → CO2 + NADPH + Pyruvate  (cytosol)
   Genes: WP_028576297.1

4. Inorganic diphosphatase (PPA), EC 3.6.1.1
   H2O + Diphosphate → H+ + 2 Phosphate  (cytosol)
   Genes: WP_028577051.1 or WP_028577104.1 or WP_028578423.1

5. Inorganic triphosphatase (PPA2), EC 3.6.1.25
   H2O + Inorganic triphosphate → H+ + Phosphate + Diphosphate  (cytosol)
   Genes: WP_028577051.1 or WP_028577104.1